MicroRNAs in cancer - Rhinopithecus roxellana (golden snub-nosed monkey)
KEGG pathway rro05206
Organism: Rhinopithecus roxellana (golden snub-nosed monkey) (Eukaryotes > Animals > Mammals > Primates)
The steps and any description are KEGG's general ones. This genome's genes are matched to them by orthology.
Class: Human Diseases > Cancer: overview

Genes:
* WNT3A (104672034): protein Wnt-3a [K00312]
* WNT3 (104682399): proto-oncogene Wnt-3 [K00312]
* HMOX1 (104682468): heme oxygenase 1 [K00510; EC 1.14.14.18]
* 115895303: heme oxygenase 1 [K00510; EC 1.14.14.18]
* DNMT1 (104670489): DNA (cytosine-5)-methyltransferase 1 isoform X2 [K00558; EC 2.1.1.37]
* PIK3CD (104663050): phosphatidylinositol 4,5-bisphosphate 3-kinase catalytic subunit delta isoform isoform X1 [K00922; EC 2.7.1.153]
* PIK3CB (104665061): phosphatidylinositol 4,5-bisphosphate 3-kinase catalytic subunit beta isoform isoform X1 [K00922; EC 2.7.1.153]
* PIK3CA (104670605): phosphatidylinositol 4,5-bisphosphate 3-kinase catalytic subunit alpha isoform [K00922; EC 2.7.1.153]
* PTEN (104675158): phosphatidylinositol 3,4,5-trisphosphate 3-phosphatase and dual-specificity protein phosphatase PTEN isoform X1 [K01110; EC 3.1.3.16, 3.1.3.48, 3.1.3.67]
* PLCG1 (104672220): 1-phosphatidylinositol 4,5-bisphosphate phosphodiesterase gamma-1 isoform X1 [K01116; EC 3.1.4.11]
* PLAU (104669975): urokinase-type plasminogen activator isoform X1 [K01348; EC 3.4.21.73]
* GLS2 (104673669): glutaminase liver isoform, mitochondrial [K01425; EC 3.5.1.2]
* GLS (104675281): glutaminase kidney isoform, mitochondrial isoform X1 [K01425; EC 3.5.1.2]
* APC (104669245): adenomatous polyposis coli protein isoform X1 [K02085]
* APC2 (104671452): adenomatous polyposis coli protein 2 isoform X1 [K02085]
* CDK6 (104682750): cyclin-dependent kinase 6 [K02091; EC 2.7.11.22]
* BCL2 (104682248): apoptosis regulator Bcl-2 isoform X1 [K02161]
* 104674154: bcl-2-like protein 2 isoform X2 [K02163]
* 104666783: caspase-3-like [K02187; EC 3.4.22.56]
* CASP3 (104673791): caspase-3 [K02187; EC 3.4.22.56]
* FZD3 (104668245): frizzled-3 [K02329]
* MCL1 (104681074): induced myeloid leukemia cell differentiation protein Mcl-1 isoform X1 [K02539]
* NFKB1 (104662315): nuclear factor NF-kappa-B p105 subunit isoform X1 [K02580]
* NOTCH1 (104669778): neurogenic locus notch homolog protein 1 [K02599]
* PIK3R3 (104662124): phosphatidylinositol 3-kinase regulatory subunit gamma [K02649]
* PIK3R1 (104675620): phosphatidylinositol 3-kinase regulatory subunit alpha isoform X1 [K02649]
* PIK3R2 (104680672): phosphatidylinositol 3-kinase regulatory subunit beta [K02649]
* PRKCA (104675428): protein kinase C alpha type isoform X1 [K02677; EC 2.7.11.13]
* HRAS (104654600): GTPase HRas isoform X1 [K02833]
* SOS1 (104663024): son of sevenless homolog 1 isoform X1 [K03099]
* SOS2 (104682751): son of sevenless homolog 2 isoform X1 [K03099]
* PDGFA (104664975): platelet-derived growth factor subunit A isoform X1 [K04359]
* EGFR (104675886): LOW QUALITY PROTEIN: epidermal growth factor receptor [K04361; EC 2.7.10.1]
* PDGFRA (104658857): platelet-derived growth factor receptor alpha isoform X1 [K04363; EC 2.7.10.1]
* GRB2 (104681311): growth factor receptor-bound protein 2 [K04364]
* RAF1 (104673299): RAF proto-oncogene serine/threonine-protein kinase isoform X2 [K04366; EC 2.7.11.1]
* MAP2K1 (104662575): dual specificity mitogen-activated protein kinase kinase 1 [K04368; EC 2.7.12.2]
* MAP2K2 (104665487): dual specificity mitogen-activated protein kinase kinase 2 [K04369; EC 2.7.12.2]
* MAPK1 (104676897): mitogen-activated protein kinase 1 [K04371; EC 2.7.11.24]
* MAPK3 (104681150): LOW QUALITY PROTEIN: mitogen-activated protein kinase 3 [K04371; EC 2.7.11.24]
* MYC (104674798): myc proto-oncogene protein [K04377]
* STMN1 (104656086): stathmin [K04381]
* CRKL (104666852): crk-like protein [K04438]
* CRK (104670311): adapter molecule crk isoform X1 [K04438]
* RPS6KA5 (104670551): ribosomal protein S6 kinase alpha-5 isoform X1 [K04445; EC 2.7.11.1]
* TP53 (104661662): cellular tumor antigen p53 [K04451]
* MAPK7 (104660707): mitogen-activated protein kinase 7 isoform X3 [K04464; EC 2.7.11.24]
* CREBBP (104672289): CREB-binding protein isoform X1 [K04498; EC 2.3.1.48]
* EP300 (104673260): histone acetyltransferase p300 [K04498; EC 2.3.1.48]
* CCND1 (104677168): G1/S-specific cyclin-D1 [K04503]
* RHOA (104667372): transforming protein RhoA [K04513]
* ROCK1 (104655463): LOW QUALITY PROTEIN: rho-associated protein kinase 1 [K04514; EC 2.7.11.39]
* BMPR2 (104680809): bone morphogenetic protein receptor type-2 isoform X1 [K04671; EC 2.7.11.30]
* STAT3 (104680286): signal transducer and activator of transcription 3 isoform X3 [K04692]
* SOCS1 (104667710): suppressor of cytokine signaling 1 [K04694]
* PIM1 (104682943): serine/threonine-protein kinase pim-1 [K04702; EC 2.7.11.1]
* ATM (104660482): serine-protein kinase ATM isoform X1 [K04728; EC 2.7.11.1]
* ERBB2 (104674848): receptor tyrosine-protein kinase erbB-2 [K05083; EC 2.7.10.1]
* ERBB3 (104673694): receptor tyrosine-protein kinase erbB-3 isoform X1 [K05084; EC 2.7.10.1]
* PDGFRB (104670408): platelet-derived growth factor receptor beta [K05089; EC 2.7.10.1]
* FGFR3 (104678934): fibroblast growth factor receptor 3 isoform X1 [K05094; EC 2.7.10.1]
* MET (104682633): hepatocyte growth factor receptor [K05099; EC 2.7.10.1]
* VEGFA (104667362): vascular endothelial growth factor A isoform X1 [K05448]
* EFNA5 (104654382): ephrin-A5 isoform X1 [K05462]
* EFNA1 (104663471): ephrin-A1 isoform X1 [K05462]
* EFNA4 (104663476): ephrin-A4 isoform X1 [K05462]
* EFNA3 (104663477): ephrin-A3 isoform X1 [K05462]
* EFNA2 (104671455): ephrin-A2 [K05462]
* ABCB1 (104668036): ATP-dependent translocase ABCB1 [K05658; EC 7.6.2.2]
* ABCC1 (104668218): multidrug resistance-associated protein 1 isoform X1 [K05665; EC 7.6.2.3]
* PAK4 (104676163): serine/threonine-protein kinase PAK 4 isoform X1 [K05734; EC 2.7.11.1]
* RDX (104660837): radixin isoform X1 [K05762]
* PLCG2 (104671624): 1-phosphatidylinositol 4,5-bisphosphate phosphodiesterase gamma-2 [K05859; EC 3.1.4.11]
* CDC25B (104674594): M-phase inducer phosphatase 2 isoform X2 [K05866; EC 3.1.3.48]
* CDC25C (104681726): M-phase inducer phosphatase 3 [K05867; EC 3.1.3.48]
* HDAC1 (104654770): histone deacetylase 1 [K06067; EC 3.5.1.98]
* HDAC2 (104657112): histone deacetylase 2 isoform X1 [K06067; EC 3.5.1.98]
* 104677352: histone deacetylase 1-like [K06067; EC 3.5.1.98]
* TNN (104665530): tenascin-N isoform X1 [K06252]
* TNR (104665533): tenascin-R isoform X1 [K06252]
* 104674099: tenascin [K06252]
* TNC (104679259): tenascin isoform X1 [K06252]
* CD44 (104658356): CD44 antigen isoform X1 [K06256]
* SHC1 (104663483): SHC-transforming protein 1 isoform X1 [K06279]
* ITGA5 (104670562): integrin alpha-5 [K06484]
* ITGB3 (104662513): integrin beta-3 isoform X1 [K06493]
* ABL1 (104660552): tyrosine-protein kinase ABL1 isoform X1 [K06619; EC 2.7.10.2]
* E2F3 (104654803): transcription factor E2F3 isoform X1 [K06620]
* CDKN2A (104654275): cyclin-dependent kinase inhibitor 2A isoform X1 [K06621]
* CDKN1B (104668343): cyclin-dependent kinase inhibitor 1B isoform X1 [K06624]
* CDKN1A (104682880): cyclin-dependent kinase inhibitor 1 [K06625]
* CCNE1 (104656155): G1/S-specific cyclin-E1 isoform X1 [K06626]
* CCNE2 (104660331): G1/S-specific cyclin-E2 isoform X2 [K06626]
* MDM2 (104658667): E3 ubiquitin-protein ligase Mdm2 isoform X1 [K06643; EC 2.3.2.27]
* CDC25A (104671299): M-phase inducer phosphatase 1 isoform X1 [K06645; EC 3.1.3.48]
* IRS2 (104679253): insulin receptor substrate 2 [K07187]
* MTOR (104654362): serine/threonine-protein kinase mTOR isoform X1 [K07203; EC 2.7.11.1]
* RPTOR (104654941): regulatory-associated protein of mTOR [K07204]
* IKBKB (104666046): inhibitor of nuclear factor kappa-B kinase subunit beta isoform X2 [K07209; EC 2.7.11.10]
* 104680972: cytochrome P450 1B1 [K07410; EC 1.14.14.1]
* 104662355: 1,25-dihydroxyvitamin D(3) 24-hydroxylase, mitochondrial [K07436; EC 1.14.15.16]
* VIM (104655336): vimentin [K07606]
* KRAS (104670041): GTPase KRas isoform X1 [K07827]
* NRAS (104669078): GTPase NRas [K07828]
* MMP16 (104668895): matrix metalloproteinase-16 (membrane-inserted) [K07996; EC 3.4.24.-]
* EZR (104676652): ezrin isoform X2 [K08007]
* DDIT4 (104669941): DNA damage-inducible transcript 4 protein [K08270]
* ST14 (104656766): suppressor of tumorigenicity 14 protein [K08670; EC 3.4.21.109]
* HMGA2 (104675455): high mobility group protein HMGI-C isoform X2 [K09283]
* HOXD10 (104677286): homeobox protein Hox-D10 [K09295]
* ZEB1 (104657268): zinc finger E-box-binding homeobox 1 isoform X3 [K09299]
* E2F2 (104656129): LOW QUALITY PROTEIN: transcription factor E2F2 [K09389]
* RASSF1 (104666954): ras association domain-containing protein 1 isoform X1 [K09850]
* MDM4 (104667388): protein Mdm4 [K10127]
* SERPINB5 (104682245): serpin B5 [K10139]
* CCNG1 (104665494): cyclin G1 [K10145]
* TP63 (104680053): tumor protein 63 isoform X4 [K10149]
* CCND2 (104658979): G1/S-specific cyclin-D2 [K10151]
* TPM1 (104670859): tropomyosin alpha-1 chain isoform X1 [K10373]
* UBE2I (104681501): ubiquitin-conjugating enzyme E2 I [K10577]
* BRCA1 (104673233): breast cancer type 1 susceptibility protein isoform X1 [K10605; EC 2.3.2.27]
* HDAC5 (104654705): histone deacetylase 5 isoform X3 [K11406; EC 3.5.1.98]
* HDAC4 (104660448): histone deacetylase 4 isoform X1 [K11406; EC 3.5.1.98]
* SIRT1 (104671788): NAD-dependent protein deacetylase sirtuin-1 isoform X1 [K11411; EC 2.3.1.286]
* EZH2 (104667012): histone-lysine N-methyltransferase EZH2 isoform X1 [K11430; EC 2.1.1.356]
* BMI1 (104665676): polycomb complex protein BMI-1 [K11459]
* DICER1 (104654495): endoribonuclease Dicer [K11592; EC 3.1.26.-]
* PTGS2 (104664377): prostaglandin G/H synthase 2 [K11987; EC 1.14.99.1]
* TRIM71 (104669847): E3 ubiquitin-protein ligase TRIM71 [K12035; EC 2.3.2.27]
* MARCKS (104657115): myristoylated alanine-rich C-kinase substrate [K12561]
* HNRNPK (104678689): heterogeneous nuclear ribonucleoprotein K isoform X1 [K12886]
* TGFB2 (104662252): transforming growth factor beta-2 proprotein isoform X1 [K13376]
* SLC7A1 (104665319): solute carrier family 7 (cationic amino acid transporter), member 1 [K13863]
* BAK1 (104658958): bcl-2 homologous antagonist/killer [K14021]
* SLC45A3 (104661718): solute carrier family 45, member 3 [K15379]
* IRS1 (104656078): insulin receptor substrate 1 [K16172]
* BCL2L11 (104680402): bcl-2-like protein 11 isoform X1 [K16341]
* THBS1 (104659681): thrombospondin-1 [K16857]
* PDCD4 (104667771): programmed cell death protein 4 [K16865]
* TIMP3 (104680251): metalloproteinase inhibitor 3 [K16866]
* SPRY2 (104661261): protein sprouty homolog 2 [K17383]
* PDGFB (104682558): platelet-derived growth factor subunit B isoform X1 [K17386]
* KIF23 (104662605): kinesin-like protein KIF23 isoform X1 [K17387]
* CDCA5 (104662833): sororin [K17390]
* 104665985: sororin [K17390]
* 104675079: sororin [K17390]
* IGF2BP1 (104659685): LOW QUALITY PROTEIN: insulin-like growth factor 2 mRNA-binding protein 1 [K17391]
* DNMT3A (104677880): DNA (cytosine-5)-methyltransferase 3A isoform X2 [K17398; EC 2.1.1.37]
* ZFPM2 (104672564): zinc finger protein ZFPM2 isoform X1 [K17442]
* SHC4 (104657941): SHC-transforming protein 4 [K17449]
* E2F1 (104660298): transcription factor E2F1 [K17454]
* BMF (104659673): Bcl-2-modifying factor [K17460]
* RECK (104667501): reversion-inducing-cysteine-rich protein with kazal motifs [K17461]
* PRKCE (104663184): protein kinase C epsilon type [K18050; EC 2.7.11.13]
* PRKCB (104665907): protein kinase C beta type isoform X1 [K19662; EC 2.7.11.13]
* PRKCG (104676027): protein kinase C gamma type isoform X1 [K19663; EC 2.7.11.13]
* NOTCH2 (104660335): neurogenic locus notch homolog protein 2 isoform X1 [K20994]
* NOTCH3 (104661025): neurogenic locus notch homolog protein 3 isoform X2 [K20995]
* NOTCH4 (104673909): neurogenic locus notch homolog protein 4 isoform X1 [K20996]
* FSCN1 (104665229): fascin [K23551]
* ZEB2 (104654632): zinc finger E-box-binding homeobox 2 isoform X3 [K23560]
* SOX4 (104654799): transcription factor SOX-4 [K23581]
* FOXP1 (104680155): forkhead box protein P1 isoform X1 [K23582]
